L-serine biosynthesis in Rikenella microfusus

Class: Amino-acid biosynthesis. Proteins placed by automatic annotation (unreviewed entries).

Sub-pathway: L-serine from 3-phospho-D-glycerate
Step 2 of 3: phosphoserine transaminase (EC 2.6.1.52). Genes: serC (NCTC11190_01446, A0A379MRS6)
  O-phospho-L-serine + 2-oxoglutarate = 3-phosphooxypyruvate + L-glutamate [RHEA:14329]
  4-(phosphooxy)-L-threonine + 2-oxoglutarate = (R)-3-hydroxy-2-oxo-4-phosphooxybutanoate + L-glutamate [RHEA:16573]
